Organism: Blastococcus haudaquaticus. Proteins placed by automatic annotation (unreviewed entries).

Sub-pathway: D-xylulose 5-phosphate from L-arabinose (bacterial route)
Step 1 of 3: L-arabinose isomerase (EC 5.3.1.4). Genes: araA (SAMN06272739_2402, A0A286GX45)
  beta-L-arabinopyranose = L-ribulose [RHEA:14821]

Pathway: L-arabinose degradation via L-ribulose (carbohydrate degradation) in Blastococcus haudaquaticus.
